Regulon: Csa13g015790 targets
Species: Camelina sativa
Database: PlantRegMap
Method: promoter motif matches that lie in conserved elements or pass the FunTFBS conservation filter

Targets with a functional binding site (FunTFBS) (83):
CRF5 Csa01g019700 Csa01g019790 Csa01g025600 Csa02g061350 Csa02g061890 Csa02g073610 Csa02g075700 Csa03g013490 Csa03g024200 Csa03g024210 Csa03g027800 Csa03g028950 Csa03g031950 Csa04g028800 Csa04g030600 Csa05g002870 Csa05g035250 Csa05g080090 Csa05g086020 Csa05g092210 Csa06g021300 Csa06g024270 Csa06g029280 Csa06g037370
Csa07g007420 Csa07g007690 Csa07g011970 Csa07g032110 Csa07g032190 Csa07g032530 Csa07g035980 Csa07g050400 Csa07g054790 Csa07g065030 Csa08g022530 Csa09g009580 Csa09g039560 Csa09g048050 Csa09g067860 Csa09g067910 Csa09g077160 Csa09g091790 Csa10g043200 Csa11g052050 Csa11g062810 Csa11g094200 Csa11g097320 Csa12g028010 Csa13g030750
Csa13g054100 Csa14g011570 Csa14g032150 Csa14g036440 Csa14g043260 Csa14g058910 Csa15g017450 Csa15g020130 Csa15g023150 Csa15g027290 Csa15g027300 Csa15g044490 Csa15g084160 Csa16g007230 Csa16g015920 Csa16g030630 Csa16g035290 Csa16g037870 Csa16g041960 Csa16g043680 Csa16g047240 Csa17g013680 Csa17g018480 Csa17g034310 Csa17g055390
Csa17g088350 Csa18g011360 Csa18g030850 Csa18g034850 Csa19g035920 Csa19g046470 Csa20g017540 Csa20g046120
